Organism: Methylobacterium radiodurans. Proteins placed by automatic annotation (unreviewed entries).

Member: starch synthase (EC 2.4.1.21). Genes: glgA (DK427_25315, A0A2U8VYW0)
  [(1->4)-alpha-D-glucosyl](n) + ADP-alpha-D-glucose = [(1->4)-alpha-D-glucosyl](n+1) + ADP + H(+) [RHEA:18189]
Other members. Genes: glgB (DK427_25320, A0A2U8VXZ8)

Pathway: glycogen biosynthesis (glycan biosynthesis) in Methylobacterium radiodurans.
